MapMan bin: Solute transport > primary active transport > V-type ATPase complex > peripheral V1 subcomplex > subunit E
Species: Beta vulgaris
Database: MapMan bin assignment (PLAZA 5.0)
Identifier: 24.1.1.2.5
Parent bin: Solute transport > primary active transport > V-type ATPase complex > peripheral V1 subcomplex

Genes assigned to this bin (2):
- EL10Ac5g12866
- EL10Ac7g17133
